GMP biosynthesis in Lipotes vexillifer

Class: Purine metabolism. Proteins placed by automatic annotation (unreviewed entries).

Sub-pathway: GMP from XMP (L-Gln route)
Step 1 of 1: GMP synthase (glutamine-hydrolyzing) (EC 6.3.5.2). Genes: GMPS (A0A340XCB0)
  XMP + L-glutamine + ATP + H2O = GMP + L-glutamate + AMP + diphosphate + 2 H(+) [RHEA:11680]
